One subsystem of EMBL GEMs Marinactinospora thermotolerans DSM 45154, a genome-scale metabolic model of Marinactinospora thermotolerans DSM 45154: 3 reactions and 3 genes.
The model file names no subsystems; reactions are grouped by the subsystem or pathway that their identifiers have in BiGG, VMH, KEGG or MetaCyc, so a group may be only a fragment of its pathway.

1. Glyoxalate carboligase, EC 4.1.1.47
   2 Glyoxylate + H+ -> 2-Hydroxy-3-oxopropanoate + CO2  (cytosol)
   Genes: WP_078760188.1

2. Glycerate kinase, EC 2.7.1.31
   ATP + (R)-Glycerate -> 3-Phospho-D-glycerate + ADP + H+  (cytosol)
   Genes: WP_078760434.1

3. Glycolate dehydrogenase (NAD), EC 1.1.1.79
   Glyoxylate + H+ + Nicotinamide adenine dinucleotide - reduced -> Glycolate + Nicotinamide adenine dinucleotide  (cytosol)
   Genes: WP_078761861.1

Genes: WP_078760188.1, WP_078760434.1, WP_078761861.1

Subsystem: Glyoxylate Metabolism